soybean saponin I biosynthesis

Organism: Vitis vinifera
Source: GrapeCyc enzyme list, placed on PMN pathways by enzyme name (computationally predicted pathway/genome database)

Identifier: PWY-5203
Pathway class: Triterpenoid Biosynthesis
Linked pathways: (3S)-2,3-epoxy-2,3-dihydrosqualene -> α-amyrin biosynthesis -> lupeol biosynthesis -> epoxysqualene biosynthesis
Evidence in the reference record: computational

Summary (from the reference record of this pathway):
General background: Saponins are glycosides of triterpenoid (this pathway) or steroidal aglycones (phytosterol biosynthesis (plants)) with a varying number of sugar side chains. Saponins are especially enriched in plant epidermal cells forming a protective surfactant that forms a soapy froth when mixed with water [PMID 12188349]. Found among a wide variety of plants legumes constitute a major source of saponins [PMID 12644640]. The saponins isolated from soybean and other legumes, also referred to as soyasaponins, are derived from triterpenoid aglycones such as soyasapogenol A, B, E, medicagenic acid, hederagenin and bayogenin which have been identified through metabolic profiling [PMID 11830145]. Saponins possess a number of biological activities that have been intensively investigated over the last few decades. Extracts of plants rich on saponins have been demonstrated to have allelopathic, antiflammatory, hemolytic, cholesterol lowering [PMID 10540988] and anticancer properties [PMID 15134504] but are also known to reduce the digestibility in ruminants [PMID 8726748] [PMID 10552705] and to be generally toxic to cold blooded animals and insects. The diversity in conjugation of saponins increases the biological activity of those compounds compared to their aglycone (sapogenin) complements [PMID 11344312]. In addition, saponin has been successfully tested as a cleaning agent for remediation of heavy metal contaminated soils [PMID 12365835]. However, the physiological significance of saponins in plants remains poorly understood and requires further research. About the pathway: The first committed step in the biosynthesis of triterpenoid saponins is the cyclization of 2,3-oxidosqualene, a common intermediate in the biosynthesis of terpenoids that marks both a branching point for phytosterols and triterpenoid biosyntheses [PMID 11510484] and primary (sterols) and secondary (triterpenoids) metabolism [PMID 9746369]. The reaction is carried out by a specific oxidosqualene cyclase (OSC), i.e. β-amyrin synthase (bAS) that catalyzes the formation of β-amyrin and is inducible upon treatment with methyljasmonate [PMID 12721381]. β-amyrin is the central compound that represents another branch point in the saponin biosynthesis and can be converted into at least five different triterpenoid aglycones in legumes [PMID 12492844].The cyclization of 2,3-oxidosqualene can generate more than 80 different skeleton types leading to tetra- and pentacyclic compounds via multiple (8-10) asymmetric centres in one single enzymatic step [PMID 14751299]. That clearly indicates the high stereospecificity of the enzyme involved in a series of intermediate reactions which mechanism has been thoroughly investigated [PMID 9746369]. The further decoration of β-amyrin towards the synthesis of soyasaponins involves hydroxylation and glycosylation reactions. In analogy to a series of similar oxidative reactions involved in the biosynthesis of brassinosteroids (brassinosteroid biosynthesis I, brassinosteroid biosynthesis II) the involvement of cytochrome P450 dependent monooxygenases have been expected for the formation of soysaponin [PMID 12644640] [PMID 14751299]. Just recently the characterization of a 24-hydroxylase being able to hydroxylate both β-amyrin to form olean-12-ene-3beta,24-diol and sophoradiol to generate soyasapogenol B has been reported [PMID 16478469]. The other steps of the pathway (C-22-hydroxylation) leading to soyasapogenol and/or relevant intermediates are also anticipated to be carried out by cytochrome P450's. The remaining reaction of the pathway concerns the attachment of glucuronic acid to the sapogenin leading to the formation of soyasapogenol B-3-O-β-glucuronide, the first step in a series of glycosylations that have not yet been experimentally distinguished. The catalyzing enzyme UDP-glucuronic acid:soyasapogenol glucuronosyltransferase (UGASGT) has been isolated from Glycine max and remains so far the only characterized glycosylation enzyme in the saponin biosynthesis [PMID 12172845].

Reaction steps:
1. (3S)-2,3-epoxy-2,3-dihydrosqualene => β-amyrin (EC 5.4.99.39; RXN-7570)
   enzyme: beta-amyrin synthase, encoded by Vitvi09g01416, Vitvi09g01426, Vitvi09g01427, Vitvi09g01995, Vitvi09g02001, Vitvi09g02002, Vitvi09g02006, Vitvi09g02008, Vitvi09g04587, Vitvi09g04591, Vitvi09g04593, Vitvi09g04597, Vitvi09g04598, Vitvi04g00264, Vitvi10g01862, Vitvi10g01864, Vitvi10g01865, Vitvi10g01866, Vitvi10g01870, Vitvi10g01871, Vitvi10g01875, Vitvi04g01832, Vitvi04g01833, Vitvi10g04428, Vitvi10g04429, Vitvi10g04430, Vitvi10g04431, Vitvi10g04434, Vitvi10g04435
2. β-amyrin + a reduced two electron carrier + dioxygen => 24-hydroxy-β-amyrin + an oxidized electron carrier + H2O (EC 1.14.99.43; RXN-8082)
   enzyme: beta-amyrin-hydroxylase, encoded by Vitvi13g01766
3. H+ + 24-hydroxy-β-amyrin + NADPH + dioxygen => soyasapogenol B + NADP+ + H2O (EC 1.14.13; RXN-8085)
   no enzyme is linked to this step in the database
4. H+ + β-amyrin + NADPH + dioxygen => sophoradiol + NADP+ + H2O (EC 1.14.13; RXN-8083)
   no enzyme is linked to this step in the database
   follows step 1
5. sophoradiol + a reduced two electron carrier + dioxygen => soyasapogenol B + an oxidized electron carrier + H2O (EC 1.14.99.43; RXN-8084)
   enzyme: sophoradiol 24-hydroxylase, encoded by Vitvi13g01766
6. UDP-α-D-glucuronate + soyasapogenol B => H+ + UDP + soyasapogenol B-3-O-β-glucuronide (EC 2.4.1.262; RXN-8086)
   no enzyme is linked to this step in the database
   follows step 3
7. UDP-α-D-galactose + soyasapogenol B-3-O-β-glucuronide => H+ + UDP + soyasaponin III (EC 2.4.1.272; RXN-12319)
   no enzyme is linked to this step in the database
8. UDP-β-L-rhamnose + soyasaponin III => H+ + UDP + soyasaponin I (EC 2.4.1.273; RXN-12320)
   enzyme: soyasaponin III rhamnosyltransferase, encoded by Vitvi07g02563, Vitvi07g02564, Vitvi07g04617, Vitvi07g04619, Vitvi07g04620, Vitvi15g01073, Vitvi15g01075, Vitvi15g01641, Vitvi15g01642, Vitvi11g00143, Vitvi00g04509, Vitvi19g04498, Vitvi15g04604, Vitvi11g04038, Vitvi11g04039, Vitvi11g04040, Vitvi11g04041, Vitvi16g00307, Vitvi07g01411, Vitvi07g01412, Vitvi07g01414, Vitvi07g01415

Genes (52): Vitvi09g01416, Vitvi09g01426, Vitvi09g01427, Vitvi09g01995, Vitvi09g02001, Vitvi09g02002, Vitvi09g02006, Vitvi09g02008, Vitvi09g04587, Vitvi09g04591, Vitvi09g04593, Vitvi09g04597, Vitvi09g04598, Vitvi04g00264, Vitvi10g01862, Vitvi10g01864, Vitvi10g01865, Vitvi10g01866, Vitvi10g01870, Vitvi10g01871, Vitvi10g01875, Vitvi04g01832, Vitvi04g01833, Vitvi10g04428, Vitvi10g04429, Vitvi10g04430, Vitvi10g04431, Vitvi10g04434, Vitvi10g04435, Vitvi13g01766, Vitvi07g02563, Vitvi07g02564, Vitvi07g04617, Vitvi07g04619, Vitvi07g04620, Vitvi15g01073, Vitvi15g01075, Vitvi15g01641, Vitvi15g01642, Vitvi11g00143, Vitvi00g04509, Vitvi19g04498, Vitvi15g04604, Vitvi11g04038, Vitvi11g04039, Vitvi11g04040, Vitvi11g04041, Vitvi16g00307, Vitvi07g01411, Vitvi07g01412, Vitvi07g01414, Vitvi07g01415
